# Carbohydrate metabolism > fermentation > acetic acid biosynthesis > pyruvate decarboxylase (PDC)

Organism: Solanum lycopersicum
Source: MapMan bin assignment (MapMan store resource 539)

Genes assigned to this bin (4):
- LOC101254910 (pyruvate decarboxylase 2)
- LOC101247173 (pyruvate decarboxylase 1-like)
- LOC101256911 (pyruvate decarboxylase 1)
- LOC101246495 (pyruvate decarboxylase 1)

Identifier: 3.11.1.1
Parent bin: Carbohydrate metabolism > fermentation > acetic acid biosynthesis
